# Starch and sucrose metabolism - Schaalia meyeri
KEGG pathway amy00500
Organism: Schaalia meyeri (Prokaryotes > Bacteria > Actinomycetota > Schaalia)
Projected from a reference pathway through KEGG orthologs, so not all of it need apply to this organism.
Class: Metabolism > Carbohydrate metabolism

Glycogen degradation, glycogen => glucose-6P (module M00855, complete in this genome)
Step 1: Starch => D-Glucose 1-phosphate. Starch + Orthophosphate <=> Amylose + D-Glucose 1-phosphate (R02111, EC 2.4.1.1). Catalysed by glycogen phosphorylase: ADJ76_05440; 4-alpha-glucanotransferase: ADJ76_03940; pullulanase: ADJ76_04560.
Step 2: D-Glucose 1-phosphate <=> D-Glucose 6-phosphate (R08639, EC 5.4.2.2). Catalysed by phosphoglucomutase: ADJ76_08410.

Further reactions
* Amylose <=> Starch (R02110, EC 2.4.1.18). Catalysed by 1,4-alpha-glucan branching enzyme: ADJ76_04120.
* Starch => Maltodextrin. Starch + n H2O <=> (n+1) Maltodextrin (R11261, EC 3.2.1.68). Catalysed by isoamylase: ADJ76_02565, ADJ76_04100.
* D-Glucose 1-phosphate => UDP-glucose. UTP + D-Glucose 1-phosphate <=> Diphosphate + UDP-glucose (R00289, EC 2.7.7.9). Catalysed by UTP--glucose-1-phosphate uridylyltransferase: ADJ76_00260.
* D-Glucose => D-Glucose 6-phosphate. ATP + D-Glucose <=> ADP + D-Glucose 6-phosphate (R00299, EC 2.7.1.2). Catalysed by glucokinase: ADJ76_01535, ADJ76_06065.
* D-Glucose 6-phosphate <=> D-Fructose 6-phosphate (R00771, EC 5.3.1.9). Catalysed by glucose-6-phosphate isomerase: ADJ76_00815.
* alpha,alpha-Trehalose => alpha,alpha'-Trehalose 6-phosphate. alpha,alpha-Trehalose + Protein N(pi)-phospho-L-histidine <=> alpha,alpha'-Trehalose 6-phosphate + Protein histidine (R02780, EC 2.7.1.201). Catalysed by sugar PTS system EIIA component: ADJ76_03935.
* D-Glucose 1-phosphate + ADP-glucose => alpha-Maltose 1-phosphate. ADP-glucose + D-Glucose 1-phosphate <=> ADP + alpha-Maltose 1-phosphate (R11530, EC 2.4.1.342). Catalysed by alpha-maltose-1-phosphate synthase: ADJ76_02670.
* alpha-Maltose 1-phosphate => Amylose. alpha-Maltose 1-phosphate + Amylose(n) <=> Orthophosphate + Amylose(n+2) (R09994, EC 2.4.99.16). Catalysed by starch synthase (maltosyl-transferring): ADJ76_04115.
* Starch <=> Dextrin + Maltose (R02112, EC 3.2.1.1). Catalysed by alpha-amylase: ADJ76_01210.
* Maltose => D-Glucose. Maltose + H2O <=> 2 D-Glucose (R00028, EC 3.2.1.20). Catalysed by alpha-glucosidase: ADJ76_00480.
* Maltose => Maltose 6'-phosphate. Protein N(pi)-phospho-L-histidine + Maltose <=> Protein histidine + Maltose 6'-phosphate (R04111, EC 2.7.1.208). Catalysed by sugar PTS system EIIA component: ADJ76_03935.
* Maltose => D-Glucose + Amylose. Amylose + n D-Glucose <=> n Maltose (R05196, EC 2.4.1.25). Catalysed by 4-alpha-glucanotransferase: ADJ76_03940.
* Dextrin => D-Glucose. Dextrin + H2O <=> D-Glucose + Dextrin (R01791, EC 3.2.1.10). Catalysed by oligo-1,6-glucosidase: ADJ76_06270.
* Maltodextrin => Maltose. Maltodextrin + H2O <=> Maltose (R11262, EC 3.2.1.1). Catalysed by alpha-amylase: ADJ76_01210.
* Sucrose => D-Glucose + D-Fructose. Sucrose + H2O <=> D-Fructose + D-Glucose (R00801, EC 3.2.1.10, 3.2.1.20, 3.2.1.26). Catalysed by oligo-1,6-glucosidase: ADJ76_06270; alpha-glucosidase: ADJ76_00480; beta-fructofuranosidase: ADJ76_05820.
* D-Fructose => D-Fructose 6-phosphate. ATP + D-Fructose <=> ADP + D-Fructose 6-phosphate (R00760, EC 2.7.1.4). Catalysed by fructokinase: ADJ76_01110, ADJ76_02475.
* Sucrose => Sucrose 6-phosphate. Sucrose + Protein N(pi)-phospho-L-histidine <=> Sucrose 6-phosphate + Protein histidine (R00811, EC 2.7.1.211). Catalysed by sucrose PTS system EIIBCA or EIIBC component: ADJ76_05815.
* Sucrose 6-phosphate => D-Fructose + D-Glucose 6-phosphate. Sucrose 6-phosphate + H2O <=> D-Fructose + D-Glucose 6-phosphate (R03921, EC 3.2.1.26). Catalysed by beta-fructofuranosidase: ADJ76_05820.
* Isomaltose => D-Glucose. Isomaltose + H2O <=> alpha-D-Glucose + D-Glucose (R01718, EC 3.2.1.10). Catalysed by oligo-1,6-glucosidase: ADJ76_06270.

Modules complete in this genome
* Glycogen degradation, glycogen => glucose-6P (M00855)
